Pathway: pancreatic cancer pathway
Species: Mus musculus
Database: Rat Genome Database Pathway Ontology annotations
Description: Pancreatic cancer, a malignant tumor of the pancreas, has both genetic and predisposing factors. Deregulated pathways, such as TGF-B, PI3K-Akt or RAF/MEK/ERK, have been implicated in the development of pancreatic cancer.
Identifier: PW:0000626
Synonyms: malignant neoplasm of pancreas pathway
Parent terms: is a digestive system cancer pathway; is a endocrine gland cancer pathway
Evidence codes: IEA electronic annotation; ISO sequence orthology

Genes annotated directly (28):
- Actl6a (actin-like 6A): ISO PMID:23355908
- Akt2 (Akt serine/threonine kinase 2): IEA from KEGG; ISO PMID:19506583
- Arid1a (AT-rich interaction domain 1A): ISO PMID:23355908
- Arid1b (AT-rich interaction domain 1B): ISO PMID:23355908
- Boc (BOC cell adhesion associated, oncogene regulated): ISO PMID:18772397
- Cdkn2a (cyclin dependent kinase inhibitor 2A): IEA from KEGG; ISO PMID:18772397
- Egf (epidermal growth factor): IEA from KEGG; ISO PMID:19506583
- Egfr (epidermal growth factor receptor): IEA from KEGG; ISO PMID:19506583
- Gli1 (GLI-Kruppel family member GLI1): ISO PMID:18772397; ISO PMID:21186299
- Gli3 (GLI-Kruppel family member GLI3): ISO PMID:18772397
- Ilk (integrin linked kinase): ISO PMID:18772397
- Itga11 (integrin alpha 11): ISO PMID:18772397
- Itga4 (integrin alpha 4): ISO PMID:18772397
- Itga9 (integrin alpha 9): ISO PMID:18772397
- Kras (Kras proto-oncogene, GTPase): IEA from KEGG; ISO PMID:18772397; ISO PMID:19506583
- Lrp2 (low density lipoprotein receptor-related protein 2): ISO PMID:18772397
- Met (met proto-oncogene, receptor tyrosine kinase): ISO PMID:19506583
- Pbrm1 (polybromo 1): ISO PMID:23355908
- Pten (phosphatase and tensin homolog): ISO PMID:19506583
- Shh (sonic hedgehog signaling molecule): ISO PMID:19506583
- Smad3 (SMAD family member 3): IEA from KEGG; ISO PMID:18772397
- Smad4 (SMAD family member 4): IEA from KEGG; ISO PMID:18772397; ISO PMID:19506583
- Smarca4 (SWI/SNF related, matrix associated, actin dependent regulator of chromatin, subfamily a, member 4): ISO PMID:23355908
- Tcf7l2 (transcription factor 7 like 2, T cell specific, HMG box): ISO PMID:18772397
- Tgfa (transforming growth factor alpha): IEA from KEGG; ISO PMID:19506583
- Tgfbr2 (transforming growth factor, beta receptor II): IEA from KEGG; ISO PMID:18772397; ISO PMID:19506583
- Trp53 (transformation related protein 53): IEA from KEGG; ISO PMID:18772397
- Wnt9a (WNT family member 9A): ISO PMID:18772397

Genes annotated directly: IEA from KEGG (60):
Akt1, Akt3, Araf, Arhgef6, Bad, Bcl2l1, Braf, Brca2, Casp9, Ccnd1, Cdc42, Cdk4, Cdk6, Chuk, E2f1, E2f2, E2f3, Erbb2, Ikbkb, Ikbkg, Jak1, Map2k1, Mapk1, Mapk10, Mapk3,
Mapk8, Mapk9, Nfkb1, Pgf, Pik3ca, Pik3cb, Pik3cd, Pik3cg, Pik3r1, Pik3r2, Pik3r3, Pik3r5, Pld1, Rac1, Rac2, Rac3, Rad51, Raf1, Rala, Ralb, Ralbp1, Ralgds, Rb1, Rela, Smad2,
Stat1, Stat3, Tgfb1, Tgfb2, Tgfb3, Tgfbr1, Vegfa, Vegfb, Vegfc, Vegfd
